Cell cycle organisation > mitosis and meiosis > sister chromatid separation > cohesin loading > SCC2-SCC4 adherin complex
Oryza sativa Kitaake, MapMan bin assignment (PLAZA 5.0)

Identifier: 13.3.4.2.1
Parent bin: Cell cycle organisation > mitosis and meiosis > sister chromatid separation > cohesin loading
Child terms with annotated genes: Cell cycle organisation > mitosis and meiosis > sister chromatid separation > cohesin loading > SCC2-SCC4 adherin complex > adherin (SCC2) (1); Cell cycle organisation > mitosis and meiosis > sister chromatid separation > cohesin loading > SCC2-SCC4 adherin complex > adherin (SCC4) (1)

Cell cycle organisation > mitosis and meiosis > sister chromatid separation > cohesin loading > SCC2-SCC4 adherin complex > adherin (SCC2) (1):
- OsKitaake07g007600

Cell cycle organisation > mitosis and meiosis > sister chromatid separation > cohesin loading > SCC2-SCC4 adherin complex > adherin (SCC4) (1):
OsKitaake04g084600
